XMP biosynthesis via de novo pathway in Endozoicomonas elysicola

Class: Purine metabolism. Proteins placed by automatic annotation (unreviewed entries).

Sub-pathway: XMP from IMP
Step 1 of 1: IMP dehydrogenase (EC 1.1.1.205). Genes: guaB (GV64_13115, A0A081KBM8)
  IMP + NAD(+) + H2O = XMP + NADH + H(+) [RHEA:11708]
